Thiamine diphosphate biosynthesis in Halomonas korlensis

Class: Cofactor biosynthesis. Proteins placed by automatic annotation (unreviewed entries).

Sub-pathway: thiamine phosphate from 4-amino-2-methyl-5-diphosphomethylpyrimidine and 4-methyl-5-(2-phosphoethyl)-thiazole
Step 1 of 1: thiamine phosphate synthase (EC 2.5.1.3). Genes: thiE (SAMN04487955_103287, A0A1I7GVW6)
  2-[(2R,5Z)-2-carboxy-4-methylthiazol-5(2H)-ylidene]ethyl phosphate + 4-amino-2-methyl-5-(diphosphooxymethyl)pyrimidine + 2 H(+) = thiamine phosphate + CO2 + diphosphate [RHEA:47844]
  4-methyl-5-(2-phosphooxyethyl)-thiazole + 4-amino-2-methyl-5-(diphosphooxymethyl)pyrimidine + H(+) = thiamine phosphate + diphosphate [RHEA:22328]
  2-(2-carboxy-4-methylthiazol-5-yl)ethyl phosphate + 4-amino-2-methyl-5-(diphosphooxymethyl)pyrimidine + 2 H(+) = thiamine phosphate + CO2 + diphosphate [RHEA:47848]

Sub-pathway: thiamine diphosphate from thiamine phosphate
Step 1 of 1: thiamine-phosphate kinase (EC 2.7.4.16). Genes: thiL (SAMN04487955_102209, A0A1I7G306)
  thiamine phosphate + ATP = thiamine diphosphate + ADP [RHEA:15913]

Not placed at a step:
Member: thiazole synthase (EC 2.8.1.10). Genes: thiG (SAMN04487955_11545, A0A1I7K758)
  [ThiS sulfur-carrier protein]-C-terminal-Gly-aminoethanethioate + 2-iminoacetate + 1-deoxy-D-xylulose 5-phosphate = [ThiS sulfur-carrier protein]-C-terminal Gly-Gly + 2-[(2R,5Z)-2-carboxy-4-methylthiazol-5(2H)-ylidene]ethyl phosphate + 2 H2O + H(+) [RHEA:26297]
Member: aminopyrimidine aminohydrolase (EC 3.5.99.2). Genes: SAMN04487955_102229 (A0A1I7G3S7), SAMN04487955_108108 (A0A1I7IWX2)
  4-amino-5-aminomethyl-2-methylpyrimidine + H2O = 4-amino-5-hydroxymethyl-2-methylpyrimidine + NH4(+) [RHEA:31799]
  thiamine + H2O = 5-(2-hydroxyethyl)-4-methylthiazole + 4-amino-5-hydroxymethyl-2-methylpyrimidine + H(+) [RHEA:17509]
Other members. Genes: SAMN04487955_103140 (A0A1I7GNU4), SAMN04487955_107193 (A0A1I7IPL6), SAMN04487955_11413 (A0A1I7K1I3), SAMN04487955_11527 (A0A1I7K6H8)
